Cell cycle organisation > DNA replication > elongation > DNA-tracking platform > PCNA sliding clamp loader complex > component RFC2
Erigeron canadensis, MapMan bin assignment (PLAZA 5.0)

Identifier: 13.2.3.4.2.2
Parent bin: Cell cycle organisation > DNA replication > elongation > DNA-tracking platform > PCNA sliding clamp loader complex

Genes assigned to this bin (1):
- ECA246G0547
